Dync2i2
Organism: Mus musculus (translated from human by orthology)
Identifier: Q5U4F6
Protein name: Cytoplasmic dynein 2 intermediate chain 2

Regulation collected from pathway and interaction resources:
Binding partners, no direction known: Dync2i1 [HINT, IntAct; PMID 31451806, 33961781, 38454149]; Map3k7 [InnateDB, Lit-BM-17; PMID 19521662]; Tab2 [InnateDB, Lit-BM-17; PMID 19521662]; Tab3 [InnateDB, Lit-BM-17; PMID 19521662]; Traf6 [InnateDB, Lit-BM-17; PMID 19521662]